D-gluconate degradation in Rhizopus delemar RA 99-880

Class: Carbohydrate acid metabolism. Proteins placed by automatic annotation (unreviewed entries).

Member: gluconokinase (EC 2.7.1.12). Genes: RO3G_10380 (I1CB40)
  D-gluconate + ATP = 6-phospho-D-gluconate + ADP + H(+) [RHEA:19433]
